Path2Models BMID000000141736: Amino sugar and nucleotide sugar metabolism
Organism: Sclerotinia sclerotiorum (strain ATCC 18683 / 1980 / Ss-1)
30 reactions and 48 genes.
The model assigns no subsystems; reactions are grouped by the KEGG pathway of their KEGG reaction, so a group may be only a fragment of its pathway. Arrows are two-way because the pipeline did not curate directions.

reaction | equation | compartment | EC | gene rule | PMID
MNXR55998_i: UDP-glucose 4-epimerase | UDP-D-glucose(2-) <-> UDP-alpha-D-galactose | intracellular | 5.1.3.2 | SS1G_04477 or SS1G_08326 | -
MNXR56013_i: UDP-glucose:alpha-D-galactose-1-phosphate uridylyltransferase | alpha-D-galactose 1-phosphate(2-) + UDP-D-glucose(2-) <-> alpha-D-glucose 1-phosphate(2-) + UDP-alpha-D-galactose | intracellular | 2.7.7.12 | SS1G_14008 | -
MNXR34277_i: alpha-D-Glucose 1-phosphate 1,6-phosphomutase | alpha-D-glucose 6-phosphate(2-) <-> alpha-D-glucose 1-phosphate(2-) | intracellular | 5.4.2.10, 5.4.2.2, 5.4.2.5, 5.4.2.6, 5.4.2.8 | SS1G_06474 | -
MNXR37123_i: UTP:alpha-D-glucose-1-phosphate uridylyltransferase | H(+) + diphosphate(3-) + UDP-D-glucose(2-) <-> H(+) + UTP (3-) + alpha-D-glucose 1-phosphate(2-) | intracellular | 2.7.7.9 | SS1G_04242 | -
MNXR5200_i: UTP:N-acetyl-alpha-D-glucosamine-1-phosphate uridylyltransferase | H(+) + diphosphate(3-) + UDP-N-acetyl-alpha-D-glucosamine(2-) <-> H(+) + UTP (3-) + N-acetyl-alpha-D-glucosamine 1-phosphate(2-) | intracellular | 2.7.7.23 | SS1G_05671 | -
MNXR377_i: N-Acetyl-D-glucosamine 1-phosphate 1,6-phosphomutase | N-acetyl-D-glucosamine 6-phosphate <-> N-acetyl-alpha-D-glucosamine 1-phosphate(2-) | intracellular | 5.4.2.3 | SS1G_01582 | -
MNXR55540_i: UTP:alpha-D-galactose-1-phosphate uridylyltransferase | H(+) + diphosphate(3-) + UDP-alpha-D-galactose <-> H(+) + UTP (3-) + alpha-D-galactose 1-phosphate(2-) | intracellular | 2.7.7.10 | SS1G_14008 | -
MNXR32659_i: ATP:D-galactose 1-phosphotransferase | H(+) + alpha-D-galactose 1-phosphate(2-) + ADP <-> ATP + D-galactopyranose | intracellular | 2.7.1.6 | SS1G_06548 | -
MNXR542_i: N-Acetyl-D-glucosamine-6-phosphate amidohydrolase | H2O + N-acetyl-D-glucosamine 6-phosphate <-> acetate + 2-ammonio-2-deoxy-D-glucopyranose 6-phosphate(1-) | intracellular | 3.5.1.25 | SS1G_12836 or SS1G_14322 or SS1G_01798 or SS1G_14122 | -
MNXR37162_i: L-glutamine:D-fructose-6-phosphate isomerase (deaminating) | L-glutamine zwitterion + beta-D-fructofuranose 6-phosphate(2-) <-> 2-ammonio-2-deoxy-D-glucopyranose 6-phosphate(1-) + L-glutamate | intracellular | 2.6.1.16 | SS1G_04070 or SS1G_12835 | -
MNXR37125_i: D-glucosamine-6-phosphate aminohydrolase (ketol isomerizing) | H2O + 2-ammonio-2-deoxy-D-glucopyranose 6-phosphate(1-) <-> NH4(+) + beta-D-fructofuranose 6-phosphate(2-) | intracellular | 3.5.99.6 | SS1G_12835 or SS1G_04070 | -
MNXR35757_i: alpha-D-Glucose 6-phosphate ketol-isomerase | beta-D-fructofuranose 6-phosphate(2-) <-> alpha-D-glucose 6-phosphate(2-) | intracellular | 5.3.1.9 | SS1G_14456 | -
MNXR14890_i: ATP:alpha-D-glucose 6-phosphotransferase | H(+) + alpha-D-glucose 6-phosphate(2-) + ADP <-> ATP + alpha-D-glucose | intracellular | 2.7.1.1, 2.7.1.2 | SS1G_01273 or SS1G_05407 or SS1G_12834 | -
MNXR14977_i: Polyphosphate:D-glucose 6-phosphotransferase | an oligophosphate + alpha-D-glucose <-> an oligophosphate + alpha-D-glucose 6-phosphate(2-) | intracellular | 2.7.1.63 | SS1G_01273 or SS1G_05407 or SS1G_12834 | -
MNXR35952_i: ATP:D-fructose 6-phosphotransferase | H(+) + ADP + beta-D-fructofuranose 6-phosphate(2-) <-> beta-D-fructofuranose + ATP | intracellular | 2.7.1.1, 2.7.1.4 | SS1G_01273 or SS1G_05407 or SS1G_12834 | -
MNXR35641_i: D-mannose-6-phosphate aldose-ketose-isomerase | beta-D-fructofuranose 6-phosphate(2-) <-> D-mannopyranose 6-phosphate(2-) | intracellular | 5.3.1.8 | SS1G_01063 or SS1G_10384 | -
MNXR2949_i: ATP:D-mannose 6-phosphotransferase | H(+) + D-mannopyranose 6-phosphate(2-) + ADP <-> D-mannopyranose + ATP | intracellular | 2.7.1.1, 2.7.1.7 | SS1G_01273 or SS1G_05407 or SS1G_12834 | -
MNXR15097_i: Protein-N(pai)-phosphohistidine:sugar N(pai)-phosphotransferase | 2 H(+) + D-mannopyranose 6-phosphate(2-) + Protein histidine <-> D-mannopyranose + Protein N(pi)-phospho-L-histidine | intracellular | 2.7.1.69 | SS1G_01273 or SS1G_05407 or SS1G_12834 | -
MNXR4351_i: D-mannose 6-phosphate 1,6-phosphomutase | alpha-D-mannose 1-phosphate(2-) <-> D-mannopyranose 6-phosphate(2-) | intracellular | 5.4.2.8 | SS1G_04518 | -
MNXR375_i: acetyl-CoA:D-glucosamine-6-phosphate N-acetyltransferase | H(+) + CoA + N-acetyl-D-glucosamine 6-phosphate <-> acetyl-CoA(4-) + 2-ammonio-2-deoxy-D-glucopyranose 6-phosphate(1-) | intracellular | 2.3.1.4 | SS1G_01798 or SS1G_14122 or SS1G_12836 or SS1G_14322 | -
MNXR2948_i: ATP:D-glucosamine 6-phosphotransferase | H(+) + 2-ammonio-2-deoxy-D-glucopyranose 6-phosphate(1-) + ADP <-> ATP + 2-ammonio-2-deoxy-D-glucopyranose | intracellular | 2.7.1.1, 2.7.1.59, 2.7.1.8 | SS1G_01273 or SS1G_05407 or SS1G_12834 | -
MNXR14528_i: NADH:ferricytochrome-b5 oxidoreductase | 2 ferrocytochrome b5 + NAD(+) <-> NADH(2-) + 2 ferricytochrome b5 | intracellular | 1.6.2.2 | SS1G_04540 or SS1G_05932 or SS1G_09695 | -
MNXR5635_i: chitobiose N-acetylglucosaminohydrolase | N,N'-diacetylchitobiose + H2O <-> 2 N-acetyl-D-glucosamine | intracellular | 3.2.1.52 | SS1G_09021 or SS1G_10038 or SS1G_12837 | -
MNXR35573_i: D-Mannitol:NAD+ 2-oxidoreductase | H2O + chitin <-> N-acetyl-D-glucosamine + chitin | intracellular | 3.2.1.14 | SS1G_00773 or SS1G_05454 or SS1G_05897 or SS1G_08695 or SS1G_11212 or SS1G_11304 or SS1G_11700 | -
MNXR35709_i: [1,4-(N-Acetyl-beta-D-glucosaminyl)]n glycanohydrolase | H2O + chitin <-> N-acetyl-D-glucosaminide + chitin | intracellular | 3.2.1.14 | SS1G_00773 or SS1G_05454 or SS1G_05897 or SS1G_08695 or SS1G_11212 or SS1G_11304 or SS1G_11700 | -
MNXR59356_i: UDP-N-acetyl-D-glucosamine:chitin 4-beta-N-acetylglucosaminyl-transferase | UDP + chitin <-> UDP-N-acetyl-alpha-D-glucosamine(2-) + chitin | intracellular | 2.4.1.16 | SS1G_01076 or SS1G_01077 or SS1G_01889 or SS1G_03857 or SS1G_04263 or SS1G_04961 or SS1G_08265 or SS1G_14116 or SS1G_14118 | -
MNXR3412_i: GTP:alpha-D-mannose-1-phosphate guanylyltransferase | H(+) + GTP + alpha-D-mannose 1-phosphate(2-) <-> diphosphate(3-) + GDP-alpha-D-mannose | intracellular | 2.7.7.13 | SS1G_00164 or SS1G_13453 | -
MNXR55693_i: GDP:D-mannose-1-phosphate guanylyltransferase | H(+) + GDP-alpha-D-mannose + phosphate <-> H(+) + GDP(2-) + alpha-D-mannose 1-phosphate(2-) | intracellular | 2.7.7.22 | SS1G_00164 or SS1G_13453 | -
MNXR14817_i: D-xylose xylohydrolase | H2O + 1,4-beta-D-Xylan <-> D-xylose + 1,4-beta-D-Xylan | intracellular | 3.2.1.37 | SS1G_01493 | -
MNXR14886_i: alpha-L-arabinan arabinofuranohydrolase | H2O + Arabinan <-> L-arabinopyranose + Arabinan | intracellular | 3.2.1.55 | SS1G_00929 or SS1G_03602 | -